Exchange and demand reactions in Bartonella koehlerae C 29
Subsystem of EMBL GEMs Bartonella koehlerae C 29, a genome-scale metabolic model of Bartonella koehlerae C 29. It holds 107 reactions.

Boundary reactions, extracellular space, both ways: H2O; H+; L-Leucine; 3-Oxoadipate; L-alanine-D-glutamate-meso-2,6-diaminoheptanedioate; L-Alanine; Chloride; Acetaldehyde; Acetate; Choline; Phosphate; Ammonium; 2-Oxoglutarate; L-Asparagine; D-Alanine; L-Glutamine; Glycine; L-Threonine; Cys-Gly; N-Acetyl-D-glucosamine(anhydrous)N-Acetylmuramic acid; D Arabinose; Fe3+; L-Lysine; L-Aspartate; L-Phenylalanine; Potassium; L-Proline; Beta-Alanine; Methanol; Butyrate (n-C4:0); Benzoate; Calcium; Cellulose (n=6 repeating units); Citrate; L-Citrulline; Magnesium; Mn2+; Co2+; Zinc; Succinate; Formate; CO2; Cu2+; O2; L-Glutamate; D-Serine; Phosphoethanolamine KDO(2)-lipid (A); Ethanol; H2; D-Fructose 6-phosphate; Fe2+; Enterochelin; Fe-enterobactin; Folate; D-Fructose; Sn-Glycero-3-phosphocholine; Glycerophosphoglycerol; Sn-Glycero-3-phospho-1-inositol; Glycerophosphoserine; D-Glucuronate; Glycerol 3-phosphate; Glycerol 2-phosphate; Glycolate; Glycerol; Guanosine; Guanine; Hydrogen sulfide; L-Histidine; Hypoxanthine; L-Isoleucine; Myo-Inositol; KDO(2)-lipid IV(A); Two linked disacharide pentapeptide murein units (uncrosslinked, middle of chain); Two disacharide linked murein units, pentapeptide crosslinked tetrapeptide (A2pm->D-ala) (middle of chain); Three disacharide linked murein units (pentapeptide crosslinked tetrapeptide (A2pm->D-ala) tetrapeptide corsslinked tetrapeptide (A2pm->D-ala)) (middle of chain); Two disacharide linked murein units, tetrapeptide corsslinked tetrapeptide (A2pm->D-ala) (middle of chain); Three disacharide linked murein units (tetrapeptide crosslinked tetrapeptide (A2pm->D-ala) & tetrapeptide corsslinked tetrapeptide (A2pm->D-ala)) (middle of chain); Two linked disacharide pentapeptide and tetrapeptide murein units (uncrosslinked, middle of chain); Two linked disacharide tetrapeptide murein units (uncrosslinked, middle of chain); Two linked disacharide tetrapeptide and tripeptide murein units (uncrosslinked, middle of chain); Two linked disacharide pentapeptide and tripeptide murein units (uncrosslinked, middle of chain); L-Methionine; Undecaprenyl-diphospho-N-acetylmuramoyl-(N-acetylglucosamine)-L-ala-D-glu-meso-2,6-diaminopimeloyl-D-ala-D-ala; Methanesulfonate; Nicotinate; Nitrite; Nitrate; Uridine; Propionate (n-C3:0); L-Prolinylglycine; Putrescine; Pyruvate; Sulfate; L-Tryptophan; L-Tyrosine; L-Valine; Spermidine; D-Sorbitol; Shikimate; Sulfite; Thymine; Toluene; Thiosulfate.
Boundary reactions, cytosol, leaves the system: 2-Octaprenyl-6-hydroxyphenol; P-Cresol; 4-Hydroxy-benzyl alcohol; 5'-deoxyribose.